Terpenoid backbone biosynthesis - Wolffia australiana
KEGG pathway wau00900
Organism: Wolffia australiana (Eukaryotes > Plants > Monocots > Alismatales)
The steps and any description are KEGG's general ones. This genome's genes are matched to them by orthology.
Only part of this genome's gene assignments is listed here.
Class: Metabolism > Metabolism of terpenoids and polyketides

C10-C20 isoprenoid biosynthesis, plants (module M00366, complete in this genome):
Step 1: Dimethylallyl diphosphate + Isopentenyl diphosphate => Geranyl diphosphate. Dimethylallyl diphosphate + Isopentenyl diphosphate <=> Diphosphate + Geranyl diphosphate (R01658, EC 2.5.1.1). Catalysed by geranylgeranyl diphosphate synthase, type II: LOC144706495 (144706495).
Step 2: Geranyl diphosphate + Isopentenyl diphosphate => trans,trans-Farnesyl diphosphate. Geranyl diphosphate + Isopentenyl diphosphate <=> Diphosphate + trans,trans-Farnesyl diphosphate (R02003, EC 2.5.1.10). Catalysed by geranylgeranyl diphosphate synthase, type II: LOC144706495.
Step 3: trans,trans-Farnesyl diphosphate + Isopentenyl diphosphate => Geranylgeranyl diphosphate. trans,trans-Farnesyl diphosphate + Isopentenyl diphosphate <=> Diphosphate + Geranylgeranyl diphosphate (R02061, EC 2.5.1.29). Catalysed by geranylgeranyl diphosphate synthase, type II: LOC144706495.

Further reactions:
* (R)-Mevalonate => (R)-5-Phosphomevalonate. ATP + (R)-Mevalonate <=> ADP + (R)-5-Phosphomevalonate (R02245, EC 2.7.1.36). Catalysed by mevalonate kinase: MK (144706363).
* 1-Deoxy-D-xylulose 5-phosphate => 2-C-Methyl-D-erythritol 4-phosphate. 2-C-Methyl-D-erythritol 4-phosphate + NADP+ <=> 1-Deoxy-D-xylulose 5-phosphate + NADPH + H+ (R05688, EC 1.1.1.267). Catalysed by 1-deoxy-D-xylulose-5-phosphate reductoisomerase: DXR (144702915).
* 2-C-Methyl-D-erythritol 2,4-cyclodiphosphate => 1-Hydroxy-2-methyl-2-butenyl 4-diphosphate. 2-C-Methyl-D-erythritol 2,4-cyclodiphosphate + 2 Reduced ferredoxin <=> 1-Hydroxy-2-methyl-2-butenyl 4-diphosphate + H2O + 2 Oxidized ferredoxin (R08689, EC 1.17.7.1). Catalysed by (E)-4-hydroxy-3-methylbut-2-enyl-diphosphate synthase: HDS (144700292).
* 2-C-Methyl-D-erythritol 2,4-cyclodiphosphate => 1-Hydroxy-2-methyl-2-butenyl 4-diphosphate. 1-Hydroxy-2-methyl-2-butenyl 4-diphosphate + H2O + Oxidized flavodoxin <=> 2-C-Methyl-D-erythritol 2,4-cyclodiphosphate + Reduced flavodoxin (R10859, EC 1.17.7.3). Catalysed by (E)-4-hydroxy-3-methylbut-2-enyl-diphosphate synthase: HDS.
* Protein C-terminal S-farnesyl-L-cysteine methyl ester => Protein C-terminal S-farnesyl-L-cysteine. Protein C-terminal S-farnesyl-L-cysteine + Methanol <=> Protein C-terminal S-farnesyl-L-cysteine methyl ester + H2O (R09846, EC 3.1.1.-). Catalysed by prenylcysteine alpha-carboxyl methylesterase: LOC144703213 (144703213).

Modules complete in this genome:
* C10-C20 isoprenoid biosynthesis, plants (M00366)
